Folate biosynthesis - Rhizoctonia solani
KEGG pathway rsx00790
Organism: Rhizoctonia solani (Eukaryotes > Fungi > Basidiomycetes > Agaricomycetes)
Genes are placed on KEGG's reference pathway by orthology. The organism may not use every step.
Class: Metabolism > Metabolism of cofactors and vitamins

Tetrahydrofolate biosynthesis, GTP => THF (module M00126, partly present)
1. GTP => Formamidopyrimidine nucleoside triphosphate. GTP + H2O <=> Formamidopyrimidine nucleoside triphosphate (R00428, EC 3.5.4.16). Catalysed by GTP cyclohydrolase IA: RhiXN_00583.
2. Formamidopyrimidine nucleoside triphosphate => 2,5-Diaminopyrimidine nucleoside triphosphate. Formamidopyrimidine nucleoside triphosphate + H2O <=> 2,5-Diaminopyrimidine nucleoside triphosphate + Formate (R05046, EC 3.5.4.16). Catalysed by GTP cyclohydrolase IA: RhiXN_00583.
3. 2,5-Diaminopyrimidine nucleoside triphosphate <=> 2,5-Diamino-6-(5'-triphosphoryl-3',4'-trihydroxy-2'-oxopentyl)-amino-4-oxopyrimidine (R05048, EC 3.5.4.16). Catalysed by GTP cyclohydrolase IA: RhiXN_00583.
4. 2,5-Diamino-6-(5'-triphosphoryl-3',4'-trihydroxy-2'-oxopentyl)-amino-4-oxopyrimidine => 7,8-Dihydroneopterin 3'-triphosphate. 7,8-Dihydroneopterin 3'-triphosphate + H2O <=> 2,5-Diamino-6-(5'-triphosphoryl-3',4'-trihydroxy-2'-oxopentyl)-amino-4-oxopyrimidine (R04639, EC 3.5.4.16). Catalysed by GTP cyclohydrolase IA: RhiXN_00583.
5. 7,8-Dihydroneopterin 3'-triphosphate => Dihydroneopterin phosphate. Reaction R04638. No gene is listed for this step.
6. Dihydroneopterin phosphate => 7,8-Dihydroneopterin. Reaction R04621. No gene is listed for this step.
Alternative to steps 5-6: 7,8-Dihydroneopterin 3'-triphosphate => 7,8-Dihydroneopterin. 7,8-Dihydroneopterin 3'-triphosphate + 3 H2O <=> 7,8-Dihydroneopterin + 3 Orthophosphate (R04620, EC 3.1.3.1). Catalysed by alkaline phosphatase: RhiXN_06126, RhiXN_06128.
7. 7,8-Dihydroneopterin => 6-(Hydroxymethyl)-7,8-dihydropterin. 7,8-Dihydroneopterin <=> Glycolaldehyde + 6-(Hydroxymethyl)-7,8-dihydropterin (R03504, EC 4.1.2.25). Catalysed by dihydroneopterin aldolase / 2-amino-4-hydroxy-6-hydroxymethyldihydropteridine diphosphokinase / dihydropteroate synthase: RhiXN_11025.
8. 6-(Hydroxymethyl)-7,8-dihydropterin => 6-Hydroxymethyl-7,8-dihydropterin diphosphate. ATP + 6-(Hydroxymethyl)-7,8-dihydropterin <=> AMP + 6-Hydroxymethyl-7,8-dihydropterin diphosphate (R03503, EC 2.7.6.3). Catalysed by dihydroneopterin aldolase / 2-amino-4-hydroxy-6-hydroxymethyldihydropteridine diphosphokinase / dihydropteroate synthase: RhiXN_11025.
9. From the product of step 7: 6-(Hydroxymethyl)-7,8-dihydropterin => Dihydropteroate. 6-(Hydroxymethyl)-7,8-dihydropterin + 4-Aminobenzoate <=> Dihydropteroate + H2O (R03066, EC 2.5.1.15). Catalysed by dihydroneopterin aldolase / 2-amino-4-hydroxy-6-hydroxymethyldihydropteridine diphosphokinase / dihydropteroate synthase: RhiXN_11025.
10. From the product of step 8: 6-Hydroxymethyl-7,8-dihydropterin diphosphate => Dihydropteroate. 6-Hydroxymethyl-7,8-dihydropterin diphosphate + 4-Aminobenzoate <=> Diphosphate + Dihydropteroate (R03067, EC 2.5.1.15). Catalysed by dihydroneopterin aldolase / 2-amino-4-hydroxy-6-hydroxymethyldihydropteridine diphosphokinase / dihydropteroate synthase: RhiXN_11025.
11. Dihydropteroate => Dihydrofolate. ATP + Dihydropteroate + L-Glutamate <=> ADP + Orthophosphate + Dihydrofolate (R02237, EC 6.3.2.12, 6.3.2.17). Catalysed by folylpolyglutamate synthase: RhiXN_04409; dihydrofolate synthase: RhiXN_01437.
12. Dihydrofolate <=> Tetrahydrofolate. Tetrahydrofolate + NAD+ <=> Dihydrofolate + NADH + H+ (R00936, EC 1.5.1.3). Catalysed by dihydrofolate reductase: RhiXN_00818. Alternatively: Tetrahydrofolate + NADP+ <=> Dihydrofolate + NADPH + H+ (R00939, EC 1.5.1.3). Catalysed by dihydrofolate reductase: RhiXN_00818.

Further reactions
GTP => 2,5-Diamino-6-(5-phospho-D-ribosylamino)pyrimidin-4(3H)-one. GTP + 4 H2O <=> Formate + 2,5-Diamino-6-(5-phospho-D-ribosylamino)pyrimidin-4(3H)-one + 2 Orthophosphate (R00425, EC 3.5.4.25). Catalysed by GTP cyclohydrolase II: RhiXN_03898.
7,8-Dihydroneopterin 3'-triphosphate => 6-Carboxy-5,6,7,8-tetrahydropterin. 7,8-Dihydroneopterin 3'-triphosphate + H2O <=> 6-Carboxy-5,6,7,8-tetrahydropterin + Acetaldehyde + Triphosphate (R09959, EC 4.1.2.50). Catalysed by 6-pyruvoyltetrahydropterin/6-carboxytetrahydropterin synthase: RhiXN_00980.
7,8-Dihydroneopterin 3'-triphosphate => 6-Pyruvoyltetrahydropterin. 7,8-Dihydroneopterin 3'-triphosphate <=> 6-Pyruvoyltetrahydropterin + Triphosphate (R04286, EC 4.2.3.12). Catalysed by 6-pyruvoyltetrahydropterin/6-carboxytetrahydropterin synthase: RhiXN_00980.
Precursor Z => Molybdopterin. Precursor Z + 2 Thiocarboxy-[sulfur-carrier protein] <=> Molybdopterin + 2 Sulfur-carrier protein (R09395, EC 2.8.1.12). Catalysed by molybdopterin synthase catalytic subunit: RhiXN_11947.
4-(beta-D-Ribofuranosyl)aniline 5'-phosphate + 6-Hydroxymethyl-7,8-dihydropterin diphosphate => N-[(7,8-Dihydropterin-6-yl)methyl]-4-(beta-D-ribofuranosyl)aniline 5'-phosphate. 6-Hydroxymethyl-7,8-dihydropterin diphosphate + 4-(beta-D-Ribofuranosyl)aniline 5'-phosphate <=> N-[(7,8-Dihydropterin-6-yl)methyl]-4-(beta-D-ribofuranosyl)aniline 5'-phosphate + Diphosphate (R10339, EC 2.5.1.105). Catalysed by 7,8-dihydropterin-6-yl-methyl-4-(beta-D-ribofuranosyl)aminobenzene 5'-phosphate synthase: RhiXN_06714.
Dihydrofolate <=> Folate. Dihydrofolate + NAD+ <=> Folate + NADH + H+ (R02235, EC 1.5.1.3). Catalysed by dihydrofolate reductase: RhiXN_00818.
Folate => Tetrahydrofolate. Tetrahydrofolate + 2 NAD+ <=> Folate + 2 NADH + 2 H+ (R00937, EC 1.5.1.3). Catalysed by dihydrofolate reductase: RhiXN_00818.
Tetrahydrofolate <=> THF-L-glutamate. ATP + Tetrahydrofolate + L-Glutamate <=> ADP + Orthophosphate + THF-L-glutamate (R00942, EC 6.3.2.17). Catalysed by folylpolyglutamate synthase: RhiXN_04409.
Folate => Tetrahydrofolate. Tetrahydrofolate + 2 NADP+ <=> Folate + 2 NADPH + 2 H+ (R00940, EC 1.5.1.3). Catalysed by dihydrofolate reductase: RhiXN_00818.
Dihydrofolate <=> Folate. Dihydrofolate + NADP+ <=> Folate + NADPH + H+ (R02236, EC 1.5.1.3). Catalysed by dihydrofolate reductase: RhiXN_00818.
6-Pyruvoyltetrahydropterin => Pyrimidodiazepine. Pyrimidodiazepine + Glutathione disulfide + H2O <=> 6-Pyruvoyltetrahydropterin + 2 Glutathione (R03984, EC 1.5.4.1). Catalysed by pyrimidodiazepine synthase: RhiXN_01595.
7,8-Dihydrobiopterin => Tetrahydrobiopterin. Tetrahydrobiopterin + NADP+ <=> 7,8-Dihydrobiopterin + NADPH + H+ (R11765, EC 1.5.1.3). Catalysed by dihydrofolate reductase: RhiXN_00818.
Chorismate => 4-Amino-4-deoxychorismate. Chorismate + L-Glutamine <=> 4-Amino-4-deoxychorismate + L-Glutamate (R01716, EC 2.6.1.85). Catalysed by para-aminobenzoate synthetase: RhiXN_06245.
THF-polyglutamate <=> THF-polyglutamate. ATP + THF-polyglutamate(n) + L-Glutamate <=> ADP + Orthophosphate + THF-polyglutamate(n+1) (R04241, EC 6.3.2.17). Catalysed by folylpolyglutamate synthase: RhiXN_04409.

Compounds on the reference map, across all species
GTP; Tetrahydrofolate; 5-Phospho-alpha-D-ribose 1-diphosphate; 4-Hydroxybenzoate; Chorismate; Glycolaldehyde; Dihydrobiopterin; Tetrahydrobiopterin; Dihydrofolate; Folate; 4-Aminobenzoate; Sepiapterin; Dihydropteroate; 5,6,7,8-Tetrahydromethanopterin; 6-(Hydroxymethyl)-7,8-dihydropterin; 2,5-Diamino-6-(5-phospho-D-ribosylamino)pyrimidin-4(3H)-one; Pyrimidodiazepine; 7,8-Dihydrobiopterin; THF-polyglutamate; 6-Pyruvoyltetrahydropterin; 6-Lactoyl-5,6,7,8-tetrahydropterin; 6-Hydroxymethyl-7,8-dihydropterin diphosphate; 7,8-Dihydroneopterin; 7,8-Dihydroneopterin 3'-triphosphate; Formamidopyrimidine nucleoside triphosphate; 2,5-Diaminopyrimidine nucleoside triphosphate; Molybdopterin; Dihydroneopterin phosphate; Neopterin; 7,8-Dihydromethanopterin; 2,5-Diamino-6-(5'-triphosphoryl-3',4'-trihydroxy-2'-oxopentyl)-amino-4-oxopyrimidine; Biopterin; THF-L-glutamate; 4-Amino-4-deoxychorismate; 4a-Hydroxytetrahydrobiopterin; 7-Cyano-7-carbaguanine; 7-Aminomethyl-7-carbaguanine; Molybdoenzyme molybdenum cofactor; Precursor Z; Tetrahydrosarcinapterin; Adenylated molybdopterin; Guanylyl molybdenum cofactor; 6-Carboxy-5,6,7,8-tetrahydropterin; 7-Carboxy-7-carbaguanine; L-threo-Tetrahydrobiopterin; 4-(beta-D-Ribofuranosyl)aniline 5'-phosphate; N-[(7,8-Dihydropterin-6-yl)methyl]-4-(beta-D-ribofuranosyl)aniline 5'-phosphate; 7,8-Dihydroneopterin 2'-phosphate; 7,8-Dihydroneopterin 2',3'-cyclic phosphate; 5,6,7,8-Tetrahydromonapterin; 7,8-Dihydromonapterin; 7,8-Dihydroxanthopterin; 7,8-Dihydromonapterin 3'-triphosphate; 4-(beta-D-Ribofuranosyl)phenol 5'-phosphate; (8S)-3',8-Cyclo-7,8-dihydroguanosine 5'-triphosphate; Cytidylyl molybdenum cofactor; Thio-molybdenum cofactor; 6-(1'-Hydroxy-2'-oxopropyl)-tetrahydropterin

Related pathways
Purine metabolism; Phenylalanine, tyrosine and tryptophan biosynthesis; One carbon pool by folate; Methane metabolism
